L-tryptophan biosynthesis in Ottowia beijingensis

Class: Amino-acid biosynthesis. Proteins placed by automatic annotation (unreviewed entries).

Sub-pathway: L-tryptophan from chorismate
Step 1 of 5: anthranilate synthase (EC 4.1.3.27). Genes: trpE (H0I39_08140, A0A853IUY5)
  chorismate + L-glutamine = anthranilate + pyruvate + L-glutamate + H(+) [RHEA:21732]
Step 2 of 5: anthranilate phosphoribosyltransferase (EC 2.4.2.18). Genes: trpD (H0I39_07735, A0A853IUV1)
  N-(5-phospho-beta-D-ribosyl)anthranilate + diphosphate = 5-phospho-alpha-D-ribose 1-diphosphate + anthranilate [RHEA:11768]
Step 3 of 5: phosphoribosylanthranilate isomerase (EC 5.3.1.24). Genes: trpF (H0I39_00510, A0A853IVU6)
  N-(5-phospho-beta-D-ribosyl)anthranilate = 1-(2-carboxyphenylamino)-1-deoxy-D-ribulose 5-phosphate [RHEA:21540]
Step 4 of 5: indole-3-glycerol-phosphate synthase (EC 4.1.1.48). Genes: trpC (H0I39_07725, A0A853IY57)
  1-(2-carboxyphenylamino)-1-deoxy-D-ribulose 5-phosphate + H(+) = (1S,2R)-1-C-(indol-3-yl)glycerol 3-phosphate + CO2 + H2O [RHEA:23476]
Step 5 of 5: tryptophan synthase (EC 4.2.1.20). Genes: trpB (H0I39_00515, A0A853IX19)
  (1S,2R)-1-C-(indol-3-yl)glycerol 3-phosphate + L-serine = D-glyceraldehyde 3-phosphate + L-tryptophan + H2O [RHEA:10532]
